Purine metabolism - Lysinibacillus irui
KEGG pathway liu00230
Organism: Lysinibacillus irui (Prokaryotes > Bacteria > Bacilli > Lysinibacillus)
The steps and any description are KEGG's general ones. This genome's genes are matched to them by orthology.
Only part of this genome's gene assignments is listed here.
Class: Metabolism > Nucleotide metabolism

[De novo purine biosynthesis, PRPP + glutamine => IMP (module M00048, complete in this genome)]
1. 5-Phospho-alpha-D-ribose 1-diphosphate + L-Glutamine => 5-Phosphoribosylamine. 5-Phosphoribosylamine + Diphosphate + L-Glutamate <=> L-Glutamine + 5-Phospho-alpha-D-ribose 1-diphosphate + H2O (R01072, EC 2.4.2.14). Catalysed by amidophosphoribosyltransferase: purF (OU989_19530).
2. 5-Phosphoribosylamine => 5'-Phosphoribosylglycinamide. ATP + 5-Phosphoribosylamine + Glycine <=> ADP + Orthophosphate + 5'-Phosphoribosylglycinamide (R04144, EC 6.3.4.13). Catalysed by phosphoribosylamine---glycine ligase: purD (OU989_19510).
3. 5'-Phosphoribosylglycinamide => 5'-Phosphoribosyl-N-formylglycinamide. 10-Formyltetrahydrofolate + 5'-Phosphoribosylglycinamide <=> Tetrahydrofolate + 5'-Phosphoribosyl-N-formylglycinamide (R04325, EC 2.1.2.2). Catalysed by phosphoribosylglycinamide formyltransferase 1: purN (OU989_19520).
4. 5'-Phosphoribosyl-N-formylglycinamide => 2-(Formamido)-N1-(5'-phosphoribosyl)acetamidine. ATP + 5'-Phosphoribosyl-N-formylglycinamide + L-Glutamine + H2O <=> ADP + Orthophosphate + 2-(Formamido)-N1-(5'-phosphoribosyl)acetamidine + L-Glutamate (R04463, EC 6.3.5.3). Catalysed by phosphoribosylformylglycinamidine synthase subunit PurS: purS (OU989_19545); phosphoribosylformylglycinamidine synthase subunit PurQ / glutaminase: purQ (OU989_19540); phosphoribosylformylglycinamidine synthase subunit PurL: purL (OU989_19535).
5. 2-(Formamido)-N1-(5'-phosphoribosyl)acetamidine => Aminoimidazole ribotide. ATP + 2-(Formamido)-N1-(5'-phosphoribosyl)acetamidine <=> ADP + Orthophosphate + Aminoimidazole ribotide (R04208, EC 6.3.3.1). Catalysed by phosphoribosylformylglycinamidine cyclo-ligase: purM (OU989_19525).
6. Aminoimidazole ribotide => 5-Carboxyamino-1-(5-phospho-D-ribosyl)imidazole. ATP + Aminoimidazole ribotide + HCO3- <=> ADP + Orthophosphate + 5-Carboxyamino-1-(5-phospho-D-ribosyl)imidazole (R07404, EC 6.3.4.18). Catalysed by 5-(carboxyamino)imidazole ribonucleotide synthase: purK (OU989_19560).
7. 5-Carboxyamino-1-(5-phospho-D-ribosyl)imidazole <=> 1-(5-Phospho-D-ribosyl)-5-amino-4-imidazolecarboxylate (R07405, EC 5.4.99.18). Catalysed by 5-(carboxyamino)imidazole ribonucleotide mutase: purE (OU989_19565).
8. 1-(5-Phospho-D-ribosyl)-5-amino-4-imidazolecarboxylate <=> 1-(5'-Phosphoribosyl)-5-amino-4-(N-succinocarboxamide)-imidazole. ATP + 1-(5-Phospho-D-ribosyl)-5-amino-4-imidazolecarboxylate + L-Aspartate <=> ADP + Orthophosphate + 1-(5'-Phosphoribosyl)-5-amino-4-(N-succinocarboxamide)-imidazole (R04591, EC 6.3.2.6). Catalysed by phosphoribosylaminoimidazole-succinocarboxamide synthase: OU989_07630, OU989_19550.
9. 1-(5'-Phosphoribosyl)-5-amino-4-(N-succinocarboxamide)-imidazole <=> 1-(5'-Phosphoribosyl)-5-amino-4-imidazolecarboxamide. 1-(5'-Phosphoribosyl)-5-amino-4-(N-succinocarboxamide)-imidazole <=> Fumarate + 1-(5'-Phosphoribosyl)-5-amino-4-imidazolecarboxamide (R04559, EC 4.3.2.2). Catalysed by adenylosuccinate lyase: purB (OU989_19555).
10. 1-(5'-Phosphoribosyl)-5-amino-4-imidazolecarboxamide => 1-(5'-Phosphoribosyl)-5-formamido-4-imidazolecarboxamide. 10-Formyltetrahydrofolate + 1-(5'-Phosphoribosyl)-5-amino-4-imidazolecarboxamide <=> Tetrahydrofolate + 1-(5'-Phosphoribosyl)-5-formamido-4-imidazolecarboxamide (R04560, EC 2.1.2.3). Catalysed by phosphoribosylaminoimidazolecarboxamide formyltransferase / IMP cyclohydrolase: purH (OU989_19515).
11. 1-(5'-Phosphoribosyl)-5-formamido-4-imidazolecarboxamide <=> IMP. IMP + H2O <=> 1-(5'-Phosphoribosyl)-5-formamido-4-imidazolecarboxamide (R01127, EC 3.5.4.10). Catalysed by phosphoribosylaminoimidazolecarboxamide formyltransferase / IMP cyclohydrolase: purH.

[Guanine ribonucleotide biosynthesis, IMP => GDP,GTP (module M00050, complete in this genome)]
1. IMP => Xanthosine 5'-phosphate. IMP + NAD+ + H2O <=> Xanthosine 5'-phosphate + NADH + H+ (R01130, EC 1.1.1.205). Catalysed by IMP dehydrogenase: guaB (OU989_00085).
2. Xanthosine 5'-phosphate => GMP. ATP + Xanthosine 5'-phosphate + Ammonia <=> AMP + Diphosphate + GMP (R01230, EC 6.3.5.2). Catalysed by GMP synthase (glutamine-hydrolysing): guaA (OU989_19605). Alternatively: ATP + Xanthosine 5'-phosphate + L-Glutamine + H2O <=> AMP + Diphosphate + GMP + L-Glutamate (R01231, EC 6.3.5.2). Catalysed by GMP synthase (glutamine-hydrolysing): guaA.
3. GMP <=> GDP. ATP + GMP <=> ADP + GDP (R00332, EC 2.7.4.8). Catalysed by guanylate kinase: gmk (OU989_04410).
4. GDP <=> GTP. ATP + GDP <=> ADP + GTP (R00330, EC 2.7.4.6). Catalysed by nucleoside-diphosphate kinase: ndk (OU989_06720).

[Adenine ribonucleotide biosynthesis, IMP => ADP,ATP (module M00049, complete in this genome)]
1. IMP => N6-(1,2-Dicarboxyethyl)-AMP. GTP + IMP + L-Aspartate <=> GDP + Orthophosphate + N6-(1,2-Dicarboxyethyl)-AMP (R01135, EC 6.3.4.4). Catalysed by adenylosuccinate synthase: OU989_22330.
2. N6-(1,2-Dicarboxyethyl)-AMP => AMP. N6-(1,2-Dicarboxyethyl)-AMP <=> Fumarate + AMP (R01083, EC 4.3.2.2). Catalysed by adenylosuccinate lyase: purB.
3. AMP <=> ADP. ATP + AMP <=> 2 ADP (R00127, EC 2.7.4.3). Catalysed by adenylate kinase: OU989_21540.
4. ADP <=> ATP. ATP + NDP <=> ADP + Nucleoside triphosphate (R00331, EC 2.7.4.6). Catalysed by nucleoside-diphosphate kinase: ndk.

[Deoxyribonucleotide biosynthesis, ADP/GDP/CDP/UDP => dATP/dGTP/dCTP/dUTP (module M00053, complete in this genome)]
1. ADP => dADP. dADP + Thioredoxin disulfide + H2O <=> Thioredoxin + ADP (R02017, EC 1.17.4.1). Catalysed by ribonucleoside-diphosphate reductase alpha chain: OU989_09105, OU989_14030; ribonucleoside-diphosphate reductase beta chain: OU989_09110.
2. dADP <=> dATP. ATP + dADP <=> ADP + dATP (R01137, EC 2.7.4.6). Catalysed by nucleoside-diphosphate kinase: ndk.
3. New starting compound: GDP => dGDP. dGDP + Thioredoxin disulfide + H2O <=> GDP + Thioredoxin (R02019, EC 1.17.4.1). Catalysed by ribonucleoside-diphosphate reductase alpha chain: OU989_09105, OU989_14030; ribonucleoside-diphosphate reductase beta chain: OU989_09110.
4. dGDP <=> dGTP. ATP + dGDP <=> ADP + dGTP (R01857, EC 2.7.4.6). Catalysed by nucleoside-diphosphate kinase: ndk.
5. New starting compound: CDP => dCDP. dCDP + Thioredoxin disulfide + H2O <=> Thioredoxin + CDP (R02024, EC 1.17.4.1). Catalysed by ribonucleoside-diphosphate reductase alpha chain: OU989_09105, OU989_14030; ribonucleoside-diphosphate reductase beta chain: OU989_09110.
6. dCDP => dCTP. ATP + dCDP <=> ADP + dCTP (R02326, EC 2.7.4.6). Catalysed by nucleoside-diphosphate kinase: ndk.
7. New starting compound: UDP => dUDP. dUDP + Thioredoxin disulfide + H2O <=> Thioredoxin + UDP (R02018, EC 1.17.4.1). Catalysed by ribonucleoside-diphosphate reductase alpha chain: OU989_09105, OU989_14030; ribonucleoside-diphosphate reductase beta chain: OU989_09110.
8. dUDP => dUTP. ATP + dUDP <=> ADP + dUTP (R02331, EC 2.7.4.6). Catalysed by nucleoside-diphosphate kinase: ndk.

[Guanine ribonucleotide degradation, GMP => Urate (module M00959, partly present)]
1. GMP => Guanosine. Reaction R01227.
2. Guanosine <=> Guanine. Guanosine + Orthophosphate <=> Guanine + alpha-D-Ribose 1-phosphate (R02147, EC 2.4.2.1). Catalysed by purine-nucleoside phosphorylase: deoD (OU989_10445); purine-nucleoside/S-methyl-5'-thioadenosine phosphorylase / adenosine deaminase: pgeF (OU989_07060).
3. Guanine => Xanthine. Guanine + H2O <=> Xanthine + Ammonia (R01676, EC 3.5.4.3). Catalysed by guanine deaminase: guaD (OU989_06080), OU989_07245.
4. Xanthine => Urate. Reaction R02103 or R02107.

[Further reactions]
* Adenosine => Inosine. Adenosine + H2O <=> Inosine + Ammonia (R01560, EC 3.5.4.4). Catalysed by purine-nucleoside/S-methyl-5'-thioadenosine phosphorylase / adenosine deaminase: pgeF.
* Inosine <=> Hypoxanthine. Inosine + Orthophosphate <=> Hypoxanthine + alpha-D-Ribose 1-phosphate (R01863, EC 2.4.2.1). Catalysed by purine-nucleoside phosphorylase: deoD; purine-nucleoside/S-methyl-5'-thioadenosine phosphorylase / adenosine deaminase: pgeF.
* D-Ribose 5-phosphate => 5-Phospho-alpha-D-ribose 1-diphosphate. ATP + D-Ribose 5-phosphate <=> AMP + 5-Phospho-alpha-D-ribose 1-diphosphate (R01049, EC 2.7.6.1). Catalysed by ribose-phosphate pyrophosphokinase: OU989_00375.
* 1-(5'-Phosphoribosyl)-5-amino-4-imidazolecarboxamide <=> 5-Amino-4-imidazolecarboxyamide. 1-(5'-Phosphoribosyl)-5-amino-4-imidazolecarboxamide + Diphosphate <=> 5-Amino-4-imidazolecarboxyamide + 5-Phospho-alpha-D-ribose 1-diphosphate (R04378, EC 2.4.2.7). Catalysed by adenine phosphoribosyltransferase: OU989_15510.
* Adenine => Hypoxanthine. Adenine + H2O <=> Hypoxanthine + Ammonia (R01244, EC 3.5.4.2). Catalysed by adenine deaminase: ade (OU989_13035), OU989_19500.
* Hypoxanthine => IMP. IMP + Diphosphate <=> Hypoxanthine + 5-Phospho-alpha-D-ribose 1-diphosphate (R01132, EC 2.4.2.8). Catalysed by hypoxanthine phosphoribosyltransferase: hpt (OU989_00470).
* Adenine <=> Deoxyadenosine. Deoxyadenosine + Orthophosphate <=> Adenine + 2-Deoxy-D-ribose 1-phosphate (R02557, EC 2.4.2.1). Catalysed by purine-nucleoside phosphorylase: deoD.
* Deoxyadenosine => dAMP. ATP + Deoxyadenosine <=> ADP + dAMP (R02089, EC 2.7.1.76). Catalysed by deoxyadenosine/deoxycytidine kinase: OU989_00165.
* dAMP <=> dADP. ATP + dAMP <=> ADP + dADP (R01547, EC 2.7.4.3). Catalysed by adenylate kinase: OU989_21540.
* Deoxyinosine <=> Hypoxanthine. Deoxyinosine + Orthophosphate <=> Hypoxanthine + 2-Deoxy-D-ribose 1-phosphate (R02748, EC 2.4.2.1). Catalysed by purine-nucleoside phosphorylase: deoD.
* AMP <=> Adenine. AMP + Diphosphate <=> Adenine + 5-Phospho-alpha-D-ribose 1-diphosphate (R00190, EC 2.4.2.7). Catalysed by adenine phosphoribosyltransferase: OU989_15510.
* Inosine => Hypoxanthine. Inosine + H2O <=> Hypoxanthine + D-Ribose (R01770, EC 3.2.2.1). Catalysed by purine nucleosidase: OU989_11035.
* Adenosine => Adenine. Adenosine + H2O <=> Adenine + D-Ribose (R01245, EC 3.2.2.1). Catalysed by purine nucleosidase: OU989_11035.
* Adenosine <=> Adenine. Adenosine + Orthophosphate <=> Adenine + alpha-D-Ribose 1-phosphate (R01561, EC 2.4.2.1). Catalysed by purine-nucleoside phosphorylase: deoD; purine-nucleoside/S-methyl-5'-thioadenosine phosphorylase / adenosine deaminase: pgeF.
* Xanthine => Xanthosine 5'-phosphate. Xanthosine 5'-phosphate + Diphosphate <=> Xanthine + 5-Phospho-alpha-D-ribose 1-diphosphate (R02142, EC 2.4.2.22, 2.4.2.8). Catalysed by hypoxanthine phosphoribosyltransferase: hpt; xanthine phosphoribosyltransferase: OU989_01225.
* Xanthosine => Xanthine. Xanthosine + H2O <=> Xanthine + D-Ribose (R02143, EC 3.2.2.1). Catalysed by purine nucleosidase: OU989_11035.
* Xanthosine <=> Xanthine. Xanthosine + Orthophosphate <=> Xanthine + alpha-D-Ribose 1-phosphate (R02297, EC 2.4.2.1). Catalysed by purine-nucleoside phosphorylase: deoD.
* Urea => HCO3- + Ammonia. Urea + 2 H2O <=> HCO3- + 2 Ammonia (R13420, EC 3.5.1.5). Catalysed by urease subunit alpha: ureC (OU989_10270); urease subunit beta: OU989_10265; urease subunit gamma: ureA (OU989_10260).
* Carbamoyl phosphate => HCO3- + Ammonia. ATP + Ammonia + HCO3- <=> ADP + Carbamoyl phosphate + H2O (R00150, EC 2.7.2.2). Catalysed by carbamate kinase: arcC (OU989_07240).
* P1,P4-Bis(5'-adenosyl)tetraphosphate => ADP. P1,P4-Bis(5'-adenosyl)tetraphosphate + H2O <=> 2 ADP (R00125, EC 3.6.1.41). Catalysed by bis(5'-nucleosyl)-tetraphosphatase (symmetrical): yqeK (OU989_15205).
* GMP => IMP. IMP + Ammonia + NADP+ <=> GMP + NADPH + H+ (R01134, EC 1.7.1.7). Catalysed by GMP reductase: guaC (OU989_22040).
* Guanosine => Guanine. Guanosine + H2O <=> Guanine + D-Ribose (R01677, EC 3.2.2.1). Catalysed by purine nucleosidase: OU989_11035.
* Guanine => GMP. GMP + Diphosphate <=> Guanine + 5-Phospho-alpha-D-ribose 1-diphosphate (R01229, EC 2.4.2.22, 2.4.2.8). Catalysed by hypoxanthine phosphoribosyltransferase: hpt; xanthine phosphoribosyltransferase: OU989_01225.
* dGTP => dGMP. dGTP + H2O <=> dGMP + Diphosphate (R01855, EC 3.6.1.-). Catalysed by XTP/dITP diphosphohydrolase: OU989_16070.
* Deoxyguanosine <=> dGMP. ATP + Deoxyguanosine <=> ADP + dGMP (R01967, EC 2.7.1.113). Catalysed by deoxyguanosine kinase: OU989_00160.
* dGMP <=> dGDP. ATP + dGMP <=> ADP + dGDP (R02090, EC 2.7.4.8). Catalysed by guanylate kinase: gmk.
* N6-Succino-2-amino-2'-deoxyadenylate => dZMP. N6-Succino-2-amino-2'-deoxyadenylate <=> dZMP + Fumarate (R12851, EC 4.3.2.2). Catalysed by adenylosuccinate lyase: purB.
* dZMP => dZDP. dZMP + ATP <=> dZDP + ADP (R12852, EC 2.7.4.8). Catalysed by guanylate kinase: gmk.
* dZDP => dZTP. dZDP + ATP <=> dZTP + ADP (R12853, EC 2.7.4.6). Catalysed by nucleoside-diphosphate kinase: ndk.
* Deoxyguanosine <=> Guanine. Deoxyguanosine + Orthophosphate <=> Guanine + 2-Deoxy-D-ribose 1-phosphate (R01969, EC 2.4.2.1). Catalysed by purine-nucleoside phosphorylase: deoD.
* GTP => Guanosine 3'-diphosphate 5'-triphosphate. ATP + GTP <=> AMP + Guanosine 3'-diphosphate 5'-triphosphate (R00429, EC 2.7.6.5). Catalysed by GTP diphosphokinase / guanosine-3',5'-bis(diphosphate) 3'-diphosphatase: OU989_15485; GTP pyrophosphokinase: OU989_03335, OU989_15345.
* Guanosine 3'-diphosphate 5'-triphosphate <=> Guanosine 3',5'-bis(diphosphate). Guanosine 3'-diphosphate 5'-triphosphate + H2O <=> Guanosine 3',5'-bis(diphosphate) + Orthophosphate (R03409, EC 3.6.1.11, 3.6.1.40). Catalysed by exopolyphosphatase / guanosine-5'-triphosphate,3'-diphosphate pyrophosphatase: OU989_03580.
* Guanosine 3',5'-bis(diphosphate) <=> GDP. Guanosine 3',5'-bis(diphosphate) + H2O <=> GDP + Diphosphate (R00336, EC 3.1.7.2). Catalysed by GTP diphosphokinase / guanosine-3',5'-bis(diphosphate) 3'-diphosphatase: OU989_15485.
* ITP => IDP. ITP + H2O <=> IDP + Orthophosphate (R00719, EC 3.6.1.73). Catalysed by inosine/xanthosine triphosphatase: OU989_16685.
* IDP <=> ITP. ATP + IDP <=> ADP + ITP (R00722, EC 2.7.4.6). Catalysed by nucleoside-diphosphate kinase: ndk.
* ITP => IMP. ITP + H2O <=> IMP + Diphosphate (R00720, EC 3.6.1.66). Catalysed by XTP/dITP diphosphohydrolase: OU989_16070.
* ADP-ribose => D-Ribose 5-phosphate. ADP-ribose + H2O <=> AMP + D-Ribose 5-phosphate (R01054, EC 3.6.1.13, 3.6.1.-). Catalysed by ADP-ribose diphosphatase: OU989_05820.
* alpha-D-Ribose 1-phosphate <=> D-Ribose 5-phosphate (R01057, EC 5.4.2.2, 5.4.2.7). Catalysed by phosphoglucomutase: OU989_03065; phosphopentomutase: deoB (OU989_05840).
* XTP => Xanthosine 5'-phosphate. XTP + H2O <=> Xanthosine 5'-phosphate + Diphosphate (R02720, EC 3.6.1.66). Catalysed by XTP/dITP diphosphohydrolase: OU989_16070.
* dIDP <=> dITP. ATP + dIDP <=> ADP + dITP (R03530, EC 2.7.4.6). Catalysed by nucleoside-diphosphate kinase: ndk.
* dITP => 2'-Deoxyinosine 5'-phosphate. dITP + H2O <=> 2'-Deoxyinosine 5'-phosphate + Diphosphate (R03531, EC 3.6.1.66). Catalysed by XTP/dITP diphosphohydrolase: OU989_16070.
* 2',3'-Cyclic AMP => 3'-AMP. 2',3'-Cyclic AMP + H2O <=> 3'-AMP (R03537, EC 3.1.4.16). Catalysed by 2',3'-cyclic-nucleotide 2'-phosphodiesterase / 3'-nucleotidase: OU989_18015, OU989_20250; 2',3'-cyclic-nucleotide 2'-phosphodiesterase: OU989_05180.
* 3'-AMP => Adenosine. 3'-AMP + H2O <=> Adenosine + Orthophosphate (R01562, EC 3.1.3.6). Catalysed by 2',3'-cyclic-nucleotide 2'-phosphodiesterase / 3'-nucleotidase: OU989_18015, OU989_20250.
* 2',3'-Cyclic GMP => Guanosine 3'-phosphate. 2',3'-Cyclic GMP + H2O <=> Guanosine 3'-phosphate (R05135, EC 3.1.4.16). Catalysed by 2',3'-cyclic-nucleotide 2'-phosphodiesterase / 3'-nucleotidase: OU989_18015, OU989_20250; 2',3'-cyclic-nucleotide 2'-phosphodiesterase: OU989_05180.
* Guanosine 3'-phosphate => Guanosine. Guanosine 3'-phosphate + H2O <=> Guanosine + Orthophosphate (R02148, EC 3.1.3.6). Catalysed by 2',3'-cyclic-nucleotide 2'-phosphodiesterase / 3'-nucleotidase: OU989_18015, OU989_20250.
* Sulfate => Adenylyl sulfate. ATP + Sulfate <=> Diphosphate + Adenylyl sulfate (R00529, EC 2.7.7.4). Catalysed by sulfate adenylyltransferase: sat (OU989_17475).
* Adenylyl sulfate => 3'-Phosphoadenylyl sulfate. ATP + Adenylyl sulfate <=> ADP + 3'-Phosphoadenylyl sulfate (R00509, EC 2.7.1.25). Catalysed by adenylylsulfate kinase: cysC (OU989_17470).

[Modules complete in this genome]
* De novo purine biosynthesis, PRPP + glutamine => IMP (M00048)
* Adenine ribonucleotide biosynthesis, IMP => ADP,ATP (M00049)
* Guanine ribonucleotide biosynthesis, IMP => GDP,GTP (M00050)
* Deoxyribonucleotide biosynthesis, ADP/GDP/CDP/UDP => dATP/dGTP/dCTP/dUTP (M00053)
* PRPP biosynthesis, ribose-5P => PRPP (M00005)
